L-proline biosynthesis in Micromonospora rhizosphaerae

Class: Amino-acid biosynthesis. Proteins placed by automatic annotation (unreviewed entries).

Sub-pathway: L-glutamate 5-semialdehyde from L-glutamate
Step 1 of 2: glutamate 5-kinase (EC 2.7.2.11). Genes: proB (GA0070624_0197, A0A1C6R981)
  L-glutamate + ATP = L-glutamyl 5-phosphate + ADP [RHEA:14877]
Step 2 of 2: glutamate-5-semialdehyde dehydrogenase (EC 1.2.1.41). Genes: proA (GA0070624_0198, A0A1C6R9B3)
  L-glutamate 5-semialdehyde + phosphate + NADP(+) = L-glutamyl 5-phosphate + NADPH + H(+) [RHEA:19541]

Sub-pathway: L-proline from L-glutamate 5-semialdehyde
Step 1 of 1: pyrroline-5-carboxylate reductase (EC 1.5.1.2). Genes: proC (GA0070624_5934, A0A1C6T779)
  L-proline + NADP(+) = (S)-1-pyrroline-5-carboxylate + NADPH + 2 H(+) [RHEA:14109]
  L-proline + NAD(+) = (S)-1-pyrroline-5-carboxylate + NADH + 2 H(+) [RHEA:14105]

Not placed at a step:
Other members. Genes: GA0070624_6590 (A0A1C6TDC4)
